L-lysine biosynthesis via DAP pathway in Pythium oligandrum

Class: Amino-acid biosynthesis. Proteins placed by automatic annotation (unreviewed entries).

Sub-pathway: (S)-tetrahydrodipicolinate from L-aspartate
Step 1 of 4: aspartate kinase (EC 2.7.2.4). Genes: Poli38472_009981 (A0A8K1C9I8)
  L-aspartate + ATP = 4-phospho-L-aspartate + ADP [RHEA:23776]
Step 2 of 4: aspartate-semialdehyde dehydrogenase (EC 1.2.1.11). Genes: Poli38472_009289 (A0A8K1CKG7)
  L-aspartate 4-semialdehyde + phosphate + NADP(+) = 4-phospho-L-aspartate + NADPH + H(+) [RHEA:24284]
Step 3 of 4: 4-hydroxy-tetrahydrodipicolinate synthase (EC 4.3.3.7). Genes: Poli38472_002203 (A0A8K1CH39)
  L-aspartate 4-semialdehyde + pyruvate = (2S,4S)-4-hydroxy-2,3,4,5-tetrahydrodipicolinate + H2O + H(+) [RHEA:34171]
